# Pyrimidine metabolism - Acidaminobacterium chupaoyuni
KEGG pathway achy00240
Organism: Acidaminobacterium chupaoyuni (Prokaryotes > Bacteria > Clostridia > Acidaminobacterium)
Projected from a reference pathway through KEGG orthologs, so not all of it need apply to this organism.
Only part of this genome's gene assignments is listed here.
Class: Metabolism > Nucleotide metabolism

Reactions:
  Orotate + 5-Phospho-alpha-D-ribose 1-diphosphate <=> Orotidine 5'-phosphate. Orotidine 5'-phosphate + Diphosphate <=> Orotate + 5-Phospho-alpha-D-ribose 1-diphosphate (R01870, EC 2.4.2.10). Catalysed by orotate phosphoribosyltransferase: pyrE (ACJA3I_11110).
  dTTP => dTMP. dTTP + H2O <=> dTMP + Diphosphate (R11323, EC 3.6.1.9). Catalysed by nucleoside triphosphate diphosphatase: mazG (ACJA3I_05570).
  UTP => UMP. UTP + H2O <=> UMP + Diphosphate (R00662, EC 3.6.1.9). Catalysed by nucleoside triphosphate diphosphatase: mazG.
  CTP => CMP. CTP + H2O <=> CMP + Diphosphate (R00515, EC 3.6.1.9). Catalysed by nucleoside triphosphate diphosphatase: mazG.
  dCTP => dUTP. dCTP + H2O <=> dUTP + Ammonia (R02325, EC 3.5.4.13). Catalysed by dCTP deaminase: dcd (ACJA3I_07285).
